Cytoskeleton organisation > microtubular network > microtubule Tubulin heterodimer formation > Augmin gamma-Tubulin Ring Complex recruiting complex > component AUG3
Oryza sativa Japonica Group, MapMan bin assignment (MapMan store resource 541)

Identifier: 20.1.2.2.3
Parent bin: Cytoskeleton organisation > microtubular network > microtubule Tubulin heterodimer formation > Augmin gamma-Tubulin Ring Complex recruiting complex

Genes assigned to this bin (2):
- LOC4340345 (AUGMIN subunit 3)
- LOC4342590 (AUGMIN subunit 3)
